A KEGG organism pathway
Organism: Phycicoccus endophyticus (Prokaryotes > Bacteria > Actinomycetota > Phycicoccus)
Genes are placed on KEGG's reference pathway by orthology. The organism may not use every step.

Reactions
- 3,4-Dihydroxybenzoate => 4-Carboxy-2-hydroxymuconate semialdehyde. 3,4-Dihydroxybenzoate + Oxygen <=> 4-Carboxy-2-hydroxymuconate semialdehyde (R01632, EC 1.13.11.8). Catalysed by protocatechuate 4,5-dioxygenase, beta chain: H9L10_14010.
- Crotonoyl-CoA => (S)-3-Hydroxybutanoyl-CoA. (S)-3-Hydroxybutanoyl-CoA <=> Crotonoyl-CoA + H2O (R03026, EC 4.2.1.17). Catalysed by enoyl-CoA hydratase: H9L10_08505.
- 3-O-Methylgallate => 2-Pyrone-4,6-dicarboxylate. 3-O-Methylgallate + Oxygen <=> 2-Pyrone-4,6-dicarboxylate + Methanol (R04280, EC 1.13.11.8). Catalysed by protocatechuate 4,5-dioxygenase, beta chain: H9L10_14010.
- 2-Pyrone-4,6-dicarboxylate => (1E)-4-Oxobut-1-ene-1,2,4-tricarboxylate. 2-Pyrone-4,6-dicarboxylate + H2O <=> (1E)-4-Oxobut-1-ene-1,2,4-tricarboxylate (R04277, EC 3.1.1.57). Catalysed by 2-pyrone-4,6-dicarboxylate lactonase: H9L10_00560.
- Gallate => (1E)-4-Oxobut-1-ene-1,2,4-tricarboxylate. Gallate + Oxygen <=> (1E)-4-Oxobut-1-ene-1,2,4-tricarboxylate (R09565, EC 1.13.11.57, 1.13.11.8). Catalysed by gallate dioxygenase: ligA (H9L10_00565); protocatechuate 4,5-dioxygenase, beta chain: H9L10_14010.
- 3-O-Methylgallate => 4-Carboxy-2-hydroxy-6-methoxy-6-oxohexa-2,4-dienoate. 3-O-Methylgallate + Oxygen <=> 4-Carboxy-2-hydroxy-6-methoxy-6-oxohexa-2,4-dienoate (R09272, EC 1.13.11.8). Catalysed by protocatechuate 4,5-dioxygenase, beta chain: H9L10_14010.
- 2-Hydroxy-2-hydropyrone-4,6-dicarboxylate + NAD+ <=> 2-Pyrone-4,6-dicarboxylate + NADH + H+ (R04278, EC 1.1.1.312). Catalysed by 2-hydroxy-4-carboxymuconate semialdehyde hemiacetal dehydrogenase: H9L10_00570.
- 2-Hydroxy-2-hydropyrone-4,6-dicarboxylate + NADP+ <=> 2-Pyrone-4,6-dicarboxylate + NADPH + H+ (R04279, EC 1.1.1.312). Catalysed by 2-hydroxy-4-carboxymuconate semialdehyde hemiacetal dehydrogenase: H9L10_00570.

Name of this pathway: Aminobenzoate degradation - Phycicoccus endophyticus
KEGG pathway pei00627
Class: Metabolism > Xenobiotics biodegradation and metabolism
